Organism: Chlamydomonas reinhardtii
Source: MapMan bin assignment (MapMan 3, JGI v5.5)

Genes assigned to this bin (1):
- CHLRE_02g079300v5 (uncharacterized protein)

MapMan bin: protein > degradation > AAA type;protein > degradation > ubiquitin > proteasom;protein > targeting > secretory pathway > vacuole
Parent bin: protein > degradation > AAA type;protein > degradation > ubiquitin > proteasom;protein > targeting > secretory pathway
